One subsystem of 2041036.3 (emmamglass/ProbioticsAndWomensHealth), a genome-scale metabolic model of Corynebacterium gottingense: 24 reactions and 40 genes.
The model file names no subsystems; reactions are grouped by the subsystem or pathway that their identifiers have in BiGG, VMH, KEGG or MetaCyc, so a group may be only a fragment of its pathway.
The model names genes by KEGG entries, such as kos:KORDIASMS9_03088. These are probably homologs, not this organism's own genes.

1. Enzyme N6-(Dihydrolipoyl)Lysine:Nad+ Oxidoreductase; Dihydrolipoyl Dehydrogenase, EC 1.8.1.4
   Dihydrolipoamide-E + NAD ⇌ Enzyme N6-(lipoyl)lysine + NADH + H+  (cytosol)
   Genes: kos:KORDIASMS9_03088 or lbl:LBL_1389 or cii:CIMIT_01195 or ehr:EHR_12850 or lil:LA_2115 or cthm:CFE_2278

2. ALCOHOL-DEHYDROG-RXN, EC 1.1.1.1, 1.1.1.71
   Ethanol + NAD ⇌ Acetaldehyde + NADH + H+  (cytosol)
   Genes: nmg:Nmag_3786 or cgv:CGLAU_11110 or msg:MSMEI_6651 or ret:RHE_CH00460 or std:SPPN_10495

3. Aldehyde Dehydrogenase, Putative / Antiquitin, Putative, EC 1.2.1.3, 1.2.1.4, 1.2.1.5
   H2O + NADP + Acetaldehyde ⇌ NADPH + Acetate + 2 H+  (cytosol)
   Genes: cii:CIMIT_10685

4. 2-Phospho-D-glycerate 2,3-phosphomutase, EC 5.4.2.1, 5.4.2.11, 5.4.2.12
   3-Phosphoglycerate ⇌ 2-Phospho-D-glycerate  (cytosol)
   Genes: cii:CIMIT_01285 or amon:H9L24_17950 or dpd:Deipe_0815

5. 14-3-2-protein, EC 4.2.1.11
   2-Phospho-D-glycerate ⇌ H2O + Phosphoenolpyruvate  (cytosol)
   Genes: cii:CIMIT_08860

6. Gtp:Oxaloacetate Carboxy-Lyase (Adding Gtp;Phosphoenolpyruvate-Forming), EC 4.1.1.32
   Oxaloacetate + GTP ⇌ CO2 + GDP + Phosphoenolpyruvate  (cytosol)
   Genes: cii:CIMIT_10905

7. ATP:pyruvate 2-O-phosphotransferase, EC 2.7.1.40
   ADP + Phosphoenolpyruvate + H+ ⇌ ATP + Pyruvate  (cytosol)
   Genes: cuv:CUREI_07690

8. (S)-Lactate:NAD+ oxidoreductase, EC 1.1.1.27
   L-Lactate + NAD ⇌ NADH + Pyruvate + H+  (cytosol)
   Genes: cii:CIMIT_04685

9. pyruvate dehydrogenase E1 component alpha subunit, EC 1.2.4.1, 2.2.1.6, 4.1.1.1
   Pyruvate + TPP + H+ → CO2 + 2-Hydroxyethyl-ThPP  (cytosol)
   Genes: cii:CIMIT_05270 or cii:CIMIT_05275 or cii:CIMIT_08605

10. 2-(alpha-Hydroxyethyl)thiamine diphosphate:lipoamide, EC 1.2.4.1
   Lipoamide + 2-Hydroxyethyl-ThPP ⇌ TPP + S-Acetyldihydrolipoamide  (cytosol)
   Genes: cii:CIMIT_08605

11. 3-PGK, EC 2.7.2.3
   ATP + 3-Phosphoglycerate ⇌ ADP + 1,3-Bisphospho-D-glycerate  (cytosol)
   Genes: dsd:GD606_04755 or cii:CIMIT_06680

12. 3-phosphoglyceraldehyde dehydrogenase, EC 1.2.1.12, 1.2.1.59
   NAD + Phosphate + Glyceraldehyde3-phosphate ⇌ 1,3-Bisphospho-D-glycerate + NADH + H+  (cytosol)
   Genes: cii:CIMIT_03720 or cii:CIMIT_06685

13. Glucokinase, EC 2.7.1.1, 2.7.1.2
   ATP + beta-D-Glucose ⇌ ADP + H+ + beta-D-Glucose 6-phosphate  (cytosol)
   Genes: cii:CIMIT_08275 or sur:STAUR_7259

14. Glucose-6-Phosphate Isomerase, EC 5.1.3.15, 5.3.1.9
   D-glucose-6-phosphate ⇌ beta-D-Glucose 6-phosphate  (cytosol)
   Genes: cii:CIMIT_03410 or cii:CIMIT_09160 or ica:Intca_2512

15. Glucose-6-Phosphate Isomerase, EC 5.3.1.9
   beta-D-Glucose 6-phosphate ⇌ D-fructose-6-phosphate  (cytosol)
   Genes: cii:CIMIT_03410 or ica:Intca_2512

16. Alpha-D-Glucose-1-Phosphate Phosphohydrolase, EC 3.1.3.10
   H2O + Glucose-1-phosphate → Phosphate + ALPHA-D-GLUCOSE  (cytosol)
   Genes: ngv:CDO52_24030

17. ATP:alpha-D-glucose 6-phosphotransferase, EC 2.7.1.1, 2.7.1.2
   ATP + ALPHA-D-GLUCOSE ⇌ ADP + H+ + 6-O-phosphonato-alpha-D-glucopyranose  (cytosol)
   Genes: cii:CIMIT_08275 or sur:STAUR_7259

18. RXN-6182, EC 5.3.1.9
   6-O-phosphonato-alpha-D-glucopyranose ⇌ 6-O-phosphonato-beta-D-fructofuranose  (cytosol)
   Genes: cii:CIMIT_03410 or ica:Intca_2512

19. 6-phosphofructokinase, EC 2.7.1.11
   ATP + 6-O-phosphonato-beta-D-fructofuranose ⇌ ADP + H+ + 1,6-di-O-phosphonato-beta-D-fructofuranose  (cytosol)
   Genes: cii:CIMIT_05215

20. 1,6-Diphosphofructose aldolase, EC 4.1.2.13
   1,6-di-O-phosphonato-beta-D-fructofuranose ⇌ Glycerone-phosphate + Glyceraldehyde3-phosphate  (cytosol)
   Genes: cii:CIMIT_10555

21. Triosephosphate Isomerase, EC 5.3.1.1
   Glyceraldehyde3-phosphate ⇌ Glycerone-phosphate  (cytosol)
   Genes: pdl:Pyrde_0049 or cii:CIMIT_06675

22. D-fructose 1,6-diphosphatase, EC 3.1.3.11
   H2O + 1,6-di-O-phosphonato-beta-D-fructofuranose ⇌ Phosphate + 6-O-phosphonato-beta-D-fructofuranose  (cytosol)
   Genes: cii:CIMIT_04040

23. Phosphoglucomutase, EC 5.4.2.2, 5.4.2.5
   Glucose-1-phosphate ⇌ D-glucose-6-phosphate  (cytosol)
   Genes: stur:STURON_00823 or salx:SALLE_v1c03860 or cii:CIMIT_09770

24. Itp:Oxaloacetate Carboxy-Lyase (Adding Itp; Phosphoenolpyruvate-Forming), EC 4.1.1.32
   Oxaloacetate + ITP → CO2 + Phosphoenolpyruvate + IDP  (cytosol)
   Genes: cii:CIMIT_10905

Genes: kos:KORDIASMS9_03088, lbl:LBL_1389, cii:CIMIT_01195, ehr:EHR_12850, lil:LA_2115, cthm:CFE_2278, cii:CIMIT_10555, nmg:Nmag_3786, cgv:CGLAU_11110, msg:MSMEI_6651, ret:RHE_CH00460, std:SPPN_10495, cii:CIMIT_01285, amon:H9L24_17950, dpd:Deipe_0815, cii:CIMIT_03410, cii:CIMIT_09160, ica:Intca_2512, cii:CIMIT_03720, cii:CIMIT_06685, cii:CIMIT_04685, cii:CIMIT_05215, dsd:GD606_04755, cii:CIMIT_06680, cii:CIMIT_05270, cii:CIMIT_05275, cii:CIMIT_08605, pdl:Pyrde_0049, cii:CIMIT_06675, cii:CIMIT_08275, sur:STAUR_7259, ngv:CDO52_24030, stur:STURON_00823, salx:SALLE_v1c03860, cii:CIMIT_09770, cii:CIMIT_08860, cii:CIMIT_10685, cii:CIMIT_04040, cii:CIMIT_10905, cuv:CUREI_07690

Subsystem: Glycolysis / Gluconeogenesis